Pathway: Thiamine metabolism - Defluviicoccus sp. SSA4
KEGG pathway dex00730
Organism: Defluviicoccus sp. SSA4 (Prokaryotes > Bacteria > Alphaproteobacteria > Defluviicoccus)
The steps and any description are KEGG's general ones. This genome's genes are matched to them by orthology.
Class: Metabolism > Metabolism of cofactors and vitamins

Thiamine biosynthesis, prokaryotes, AIR (+ DXP/tyrosine) => TMP/TPP (module M00127, partly present):
(1) Sulfur-carrier protein => Adenylyl-[sulfur-carrier protein]. Reaction R07459. No gene is listed for this step.
(2) Adenylyl-[sulfur-carrier protein] => Thiocarboxy-[sulfur-carrier protein]. Reaction R07461. No gene is listed for this step.
(3) New starting compound: L-Tyrosine => Iminoglycine. Reaction R10246. No gene is listed for this step.
(4) 1-Deoxy-D-xylulose 5-phosphate + Iminoglycine + Thiocarboxy-[sulfur-carrier protein] => 2-[(2R,5Z)-2-Carboxy-4-methylthiazol-5(2H)-ylidene]ethyl phosphate. 1-Deoxy-D-xylulose 5-phosphate + Iminoglycine + Thiocarboxy-[sulfur-carrier protein] <=> 2-[(2R,5Z)-2-Carboxy-4-methylthiazol-5(2H)-ylidene]ethyl phosphate + Sulfur-carrier protein + 2 H2O (R10247, EC 2.8.1.10). Catalysed by thiazole synthase: thiS (HWD60_06445).
(5) 2-[(2R,5Z)-2-Carboxy-4-methylthiazol-5(2H)-ylidene]ethyl phosphate => 2-(2-Carboxy-4-methylthiazol-5-yl)ethyl phosphate. Reaction R09977. No gene is listed for this step.
(6) New starting compound: Aminoimidazole ribotide => 4-Amino-2-methyl-5-(phosphooxymethyl)pyrimidine. Aminoimidazole ribotide + S-Adenosyl-L-methionine <=> 4-Amino-2-methyl-5-(phosphooxymethyl)pyrimidine + 5'-Deoxyadenosine + L-Methionine + Formate + CO (R03472, EC 4.1.99.17). Catalysed by phosphomethylpyrimidine synthase: thiC (HWD60_19480).
(7) 4-Amino-2-methyl-5-(phosphooxymethyl)pyrimidine => 4-Amino-5-hydroxymethyl-2-methylpyrimidine diphosphate. ATP + 4-Amino-2-methyl-5-(phosphooxymethyl)pyrimidine <=> ADP + 4-Amino-5-hydroxymethyl-2-methylpyrimidine diphosphate (R04509, EC 2.7.4.7). Catalysed by hydroxymethylpyrimidine/phosphomethylpyrimidine kinase: thiD (HWD60_08810).
(8) 4-Amino-5-hydroxymethyl-2-methylpyrimidine diphosphate + 2-(2-Carboxy-4-methylthiazol-5-yl)ethyl phosphate => Thiamin monophosphate. 4-Amino-5-hydroxymethyl-2-methylpyrimidine diphosphate + 2-(2-Carboxy-4-methylthiazol-5-yl)ethyl phosphate <=> Thiamin monophosphate + Diphosphate + CO2 (R10712, EC 2.5.1.3). Catalysed by thiamine-phosphate pyrophosphorylase: thiE (HWD60_11770), HWD60_17795.
(9) Thiamin monophosphate => Thiamin diphosphate. ATP + Thiamin monophosphate <=> ADP + Thiamin diphosphate (R00617, EC 2.7.4.16). Catalysed by thiamine-monophosphate kinase: thiL (HWD60_14435).

Thiamine salvage pathway, HMP/HET => TMP (module M00899, partly present):
(1) 5-(2-Hydroxyethyl)-4-methylthiazole => 4-Methyl-5-(2-phosphooxyethyl)thiazole. Reaction R04448. No gene is listed for this step.
(2) New starting compound: 4-Amino-5-hydroxymethyl-2-methylpyrimidine => 4-Amino-2-methyl-5-(phosphooxymethyl)pyrimidine. ATP + 4-Amino-5-hydroxymethyl-2-methylpyrimidine <=> ADP + 4-Amino-2-methyl-5-(phosphooxymethyl)pyrimidine (R03471, EC 2.7.1.49). Catalysed by hydroxymethylpyrimidine/phosphomethylpyrimidine kinase: thiD.
(3) 4-Amino-2-methyl-5-(phosphooxymethyl)pyrimidine => 4-Amino-5-hydroxymethyl-2-methylpyrimidine diphosphate. Reaction R04509 (thiD), as in step 7 of module M00127.
(4) 4-Amino-5-hydroxymethyl-2-methylpyrimidine diphosphate + 4-Methyl-5-(2-phosphooxyethyl)thiazole => Thiamin monophosphate. 4-Amino-5-hydroxymethyl-2-methylpyrimidine diphosphate + 4-Methyl-5-(2-phosphooxyethyl)thiazole <=> Diphosphate + Thiamin monophosphate (R03223, EC 2.5.1.3). Catalysed by thiamine-phosphate pyrophosphorylase: thiE, HWD60_17795.

Further reactions:
D-Glyceraldehyde 3-phosphate + Pyruvate => 1-Deoxy-D-xylulose 5-phosphate. Pyruvate + D-Glyceraldehyde 3-phosphate <=> 1-Deoxy-D-xylulose 5-phosphate + CO2 (R05636, EC 2.2.1.7). Catalysed by 1-deoxy-D-xylulose-5-phosphate synthase: HWD60_19645.
[Enzyme]-cysteine + L-Cysteine => [Enzyme]-S-sulfanylcysteine. [Enzyme]-cysteine + L-Cysteine <=> [Enzyme]-S-sulfanylcysteine + L-Alanine (R07460, EC 2.8.1.7). Catalysed by cysteine desulfurase: HWD60_09415.
